UDP-L-arabinose biosynthesis and transport

Organism: Camelina sativa
Source: Plant Reactome R-CST-1119574; GO: UDP-L-arabinose biosynthetic process (GO:0033358)

Inferred computationally, by protein orthology, from the curated rice pathway; names of forms and residue numbers follow that pathway's proteins.

Parent pathway: Carbohydrate metabolism

Steps, following the curated links (steps without a link are placed after those that make their inputs):

Reaction 1: UDP-glucose + 2 NAD+ + H2O -->UDP-glucuronate + 2 NADH + 2 H+
Equation: UDP-Glc + 2 NAD+ + H2O → UDP-GlcA + 2 H+ + 2 NADH
Takes place in: cytosol
Catalysed by: Homologues of UGD1, UDP-glucose 6-dehydrogenase activity (EC 1.1.1.22)
Where:
  UDP-Glc = UDP-alpha-D-glucose(2-)
  UDP-GlcA = UDP-alpha-D-glucuronate(3-)
  Homologues of UGD1 = any of LOC104732920, LOC104780177, LOC104741196, LOC104790576, Csa01g001550, Csa03g028980, Csa06g012660, Csa20g021980, LOC104744269, Csa10g045520, LOC104756886, Csa13g018300, LOC104705825, Csa19g002640

Reaction 2: Transport of UDP-glucuronate from cyt to golgi lumen
Equation: UDP-GlcA [cytosol] → UDP-GlcA [Golgi lumen]
Catalysed by: Homologues of UUAT1 [Golgi membrane], UDP-glucuronate transmembrane transporter activity
Where:
  Homologues of UUAT1 = any of Csa19g015380, LOC104771988, LOC104745335, LOC104768777, LOC104734587

Reaction 3: UDP-D-glucuronate + H+ -->UDP-D-xylose + CO2
Equation: H+ + UDP-GlcA → UDP-Xyl + CO2
Takes place in: Golgi lumen
Catalysed by: Homologues of UXS, UDP-D-apiose synthase activity
Where:
  UDP-Xyl = UDP-alpha-D-xylose(2-)
  Homologues of UXS = any of LOC104703600, LOC104739404, LOC104786935, LOC104752681, Csa03g011660, LOC104755000

Reaction 4: L-arabinose-->beta-L-arabinose 1-phosphate
Equation: L-arabinose + ATP → beta-L-arabinose 1-phosphate + ADP
Takes place in: cytosol
Catalysed by: L-arabinokinase, L-arabinokinase activity (EC 2.7.1.46)
Where:
  L-arabinose = L-arabinopyranose
  L-arabinokinase = any of Homologues of L-arabinokinase-1, Homologues of L-arabinokinase-2
  Homologues of L-arabinokinase-1 = any of LOC104732022, LOC104718772
  Homologues of L-arabinokinase-2 = any of LOC104728011, Csa06g015180
Next: step 5

Reaction 5: beta-L-arabinose 1-phosphate+UTP->UDP-L-arabinose+diphosphate
Equation: UTP + beta-L-arabinose 1-phosphate + H+ → PPi + UDP-beta-L-arabinopyranose
Takes place in: cytosol
Catalysed by: Homologues of USP, L-arabinokinase activity (EC 2.7.1.46)
Where:
  Homologues of USP = any of LOC104761268, LOC104725768, LOC104727645

Reaction 6: UDP-arabinofuranose->UDP-L-arabinose
Equation: UDP-beta-L-arabinofuranose → UDP-beta-L-arabinopyranose
Takes place in: cytosol
Catalysed by: UAM [Golgi membrane], UDP-arabinopyranose mutase activity (EC 5.4.99.30)
Where:
  UAM = complex of Homologues of UAM1/RGP1, Homologues of UAM2/RGP2, Homologues of UAM3/RGP3
  Homologues of UAM1/RGP1 = any of LOC104744289, Csa01g001750, Csa01g001740, LOC104705848, LOC104763781, Csa01g001760, LOC104769810, Csa13g018460
  Homologues of UAM2/RGP2 = any of Csa13g019300, Csa08g008680, Csa20g024380
  Homologues of UAM3/RGP3 = any of LOC104707309, Csa19g012260, Csa13g047240, LOC104745047, Csa01g009580, Csa02g026690

Reaction 7: UDP-L-arabinopyranose->UDP-Xyl
Equation: UDP-beta-L-arabinopyranose → UDP-Xyl
Takes place in: Golgi lumen
Catalysed by: Homologues of UEL-1 [Golgi membrane], UDP-arabinose 4-epimerase activity (EC 5.1.3.5)
Where:
  Homologues of UEL-1 = any of LOC104757446, LOC104786070, LOC104724995, LOC104781884, LOC104771616, LOC104792243, LOC104718267, LOC104760459, LOC104741669, LOC104731485, LOC104722988, LOC104777093

Reaction 8: UDP-Xyl->UDP-L-arabinopyranose
Equation: UDP-Xyl → UDP-beta-L-arabinopyranose
Takes place in: Golgi lumen

Reaction 9: UDP-L-arabinose--->UDP-arabinofuranose
Equation: UDP-beta-L-arabinopyranose → UDP-beta-L-arabinofuranose
Takes place in: cytosol

Reaction 10: transport of UDP-AraF from cyt to Golgi
Equation: UDP-beta-L-arabinofuranose [cytosol] → UDP-beta-L-arabinofuranose [Golgi lumen]
Catalysed by: Homologues of UAfT-1 [Golgi membrane], arabinose transmembrane transporter activity
Where:
  Homologues of UAfT-1 = any of LOC104771019, Csa13g031300, LOC104705384, Csa08g023050, Csa12g013630, LOC104714014, LOC104721593, Csa16g047140, LOC104716941, Csa07g056540, LOC104735135, LOC104769340

Members (73): Csa01g001550, Csa01g001740, Csa01g001750, Csa01g001760, Csa01g009580, Csa02g026690, Csa03g011660, Csa03g028980, Csa06g012660, Csa06g015180, Csa07g056540, Csa08g008680, Csa08g023050, Csa10g045520, Csa12g013630, Csa13g018300, Csa13g018460, Csa13g019300, Csa13g031300, Csa13g047240, Csa16g047140, Csa19g002640, Csa19g012260, Csa19g015380, Csa20g021980, Csa20g024380, LOC104703600, LOC104705384, LOC104705825, LOC104705848, LOC104707309, LOC104714014, LOC104716941, LOC104718267, LOC104718772, LOC104721593, LOC104722988, LOC104724995, LOC104725768, LOC104727645, LOC104728011, LOC104731485, LOC104732022, LOC104732920, LOC104734587, LOC104735135, LOC104739404, LOC104741196, LOC104741669, LOC104744269, LOC104744289, LOC104745047, LOC104745335, LOC104752681, LOC104755000, LOC104756886, LOC104757446, LOC104760459, LOC104761268, LOC104763781, LOC104768777, LOC104769340, LOC104769810, LOC104771019, LOC104771616, LOC104771988, LOC104777093, LOC104780177, LOC104781884, LOC104786070, LOC104786935, LOC104790576, LOC104792243